Exchange and demand reactions in Tistrella mobilis KA081020 065
Subsystem of EMBL GEMs Tistrella mobilis KA081020 065, a genome-scale metabolic model of Tistrella mobilis KA081020 065. It holds 172 reactions.

Boundary reactions, extracellular space, both ways: D-Glucose; H2O; H+; 2-Phosphoglycolate; D-Glycerate 2-phosphate; 3,4-Dihydroxybenzoate; L-Leucine; 3'-cmp; 3 Hydroxyphenylacetic acid; 3-Methylbutanoic acid; 3-Phospho-D-glycerate; 4-Hydroxybenzoate; L-Alanine; 4-Hydroxy-L-threonine; Chloride; Dextrin; L-Arabinose; Acetaldehyde; Acetate; Choline; Cis-Aconitate; Phosphate; Ammonium; Adenine; 2-Oxoglutarate; L-Malate; D-Alanine; Glycine; L-Threonine; L-Arginine; Cys-Gly; Maltose; D Arabinose; Fe3+; L-Lysine; Ornithine; L-Aspartate; L-Phenylalanine; Arsenite; Arsenate; Potassium; L-Proline; Cellobiose; Methanol; Butanesulfonate; Butyrate (n-C4:0); Benzoate; Calcium; Catechol; Choline sulfate; Citrate; Magnesium; Mn2+; Co2+; Zinc; Succinate; Formate; Oxalate; CO2; Cu2+; Cu+; Cyanate; O2; L-Glutamate; Diacetyl; Decanoate (n-C10:0); Dodecanoate (n-C12:0); Dihydroxyacetone; D-Lactate; 1-deoxy-D-xylulose; D-Galacturonate; Hexadecanoate (n-C16:0); Hexadecenoate (n-C16:1); Octadecanoate (n-C18:0); Octadecenoate (n-C18:1); Tetradecanoate (n-C14:0); Ethanesulfonate; Ethanesulfonate; Ethanol; H2; Fe2+; Enterochelin; Formamide; D-Fructose; Fumarate; Sn-Glycero-3-phosphocholine; Sn-Glycero-3-phosphoethanolamine; Sn-Glycero-3-phospho-1-inositol; Glycerophosphoserine; D-Galactonate; Reduced glutathione; D-Gluconate; D-Glucarate; D-Glucuronate; Glycerol 3-phosphate; Glycine betaine; Glycerol 2-phosphate; Glycerol; Guanine; Hydrogen sulfide; Protoheme; Hexanesulfonate; L-Histidine; L-Homoserine; 4-Hydroxyphenylacetate; Hypoxanthine; Hexanoate (n-C6:0); Taurine; Isocitrate; L-Isoleucine; Myo-Inositol; Isethionic acid; Isethionate; KDO(2)-lipid IV(A); Lactose; KDO(2)-lipid (A); L-Lactate; D-Malate; Maltoheptaose; D-Mannose 6-phosphate; L-Methionine; Molybdate; Undecaprenyl-diphospho-N-acetylmuramoyl-(N-acetylglucosamine)-L-ala-D-glu-meso-2,6-diaminopimeloyl-D-ala-D-ala; Methanesulfonate; NMN; Nitrite; Nitrate; Nitric oxide; Oxaloacetate; Undecaprenyl diphosphate galactose-rhamnose-mannose-abequose-acetyl; Octanoate (n-C8:0); Orotate; Phenylacetic acid; Phthiocerol dimycocerosate A (Mtb); Propionate (n-C3:0); Phenylpropanoate; L-Prolinylglycine; Putrescine; Pyridoxine; Pyruvate; Sulfate; Urate; L-Valine; Spermidine; D-Ribose; Salmochelin-S4-Fe-III; Salmochelin-S4; D-Sorbitol; Shikimate; Sulfite.

Boundary reactions, extracellular space, both ways: Sulfur; Sucrose; Sulfoacetate; Tetrathionate; Thiamin; Thymine; Trimethylamine; Trimethylamine N-oxide; Toluene; Trehalose; Thiosulfate; Tetradecenoate (n-C14:1); Xanthine; Xylan (4 backbone units, 1 glcur side chain); D-Xylose; L-Xylulose.

Boundary reactions, cytosol, leaves the system: 2-Octaprenyl-6-hydroxyphenol; 5'-deoxyribose; Bis-molybdopterin guanine dinucleotide; Heme O; Lipoate (protein bound); Siroheme.